MapMan bin: RNA biosynthesis > transcriptional regulation > NIN-like  transcription factor superfamily > transcription factor (NLP)
Species: Durio zibethinus
Database: MapMan bin assignment (PLAZA 5.0)
Identifier: 15.5.6.2
Parent bin: RNA biosynthesis > transcriptional regulation > NIN-like  transcription factor superfamily

Genes assigned to this bin (10):
Duzib052G0977, Duzib068G1450, Duzib093G0686, Duzib116G0702, Duzib132G0798, Duzib138G1240, Duzib151G0581, Duzib205G1505, Duzib212G0766, Duzib268G0089
